A KEGG organism pathway
Organism: Trichinella spiralis (Eukaryotes > Animals > other Ecdysozoa > Nematodes)
Projected from a reference pathway through KEGG orthologs, so not all of it need apply to this organism.

## Interactions and regulation (reference wiring, genes placed by orthology)
Acetylcholine activates Tsp_06115 [CHRM3]/Tsp_00919 [CHRM3].
Dopamine activates Tsp_06111 [DRD2].
4-Aminobutanoate activates Tsp_07378 [GABRB].
Serotonin activates Tsp_01142 [HTR1]/Tsp_02403 [HTR2].
Triiodothyronine/Thyroxine activates Tsp_09475 [THRB].
4-Aminobutanoate activates Tsp_03091 [GABBR].
Progesterone activates Tsp_00080 [PGRMC1_2].
Progesterone activates Tsp_00080 [PGRMC1_2].

## Genes
Tsp_06115: muscarinic acetylcholine receptor gar-3 [K04131]
Tsp_00919: putative muscarinic acetylcholine receptor gar-2 [K04131]
Tsp_06111: dopamine receptor 3 [K04145]
Tsp_01142: octopamine receptor 2 [K04153]
Tsp_02403: 5-hydroxytryptamine receptor 2C [K04157]
Tsp_00062: cholecystokinin receptor [K04194]
Tsp_07729: 7 transmembrane receptor [K04194]
Tsp_07687: neuromedin-K receptor [K04224]
Tsp_10896: 7 transmembrane receptor (rhodopsin family) [K04227]
Tsp_00433: putative PDZ domain protein [K04237]
Tsp_04404: follicle-stimulating hormone receptor [K04248]
Tsp_03807: hypothetical protein [K25483]
Tsp_08289: glycoprotein hormone beta-5 [K25484]
Tsp_10528: 7 transmembrane receptor [K04280]
Tsp_09695: thyrotropin-releasing hormone receptor [K04282]
Tsp_01058: putative diuretic hormone receptor [K04579]
Tsp_03091: 7 transmembrane receptor [K04615]
Tsp_07378: gamma-aminobutyric acid receptor subunit beta [K05181]
Tsp_09475: putative ligand-binding domain of nuclear hormone receptor [K08362]
Tsp_00080: membrane-associated progesterone receptor component 2 [K17278]

The pathway described above: Neuroactive ligand-receptor interaction - Trichinella spiralis
KEGG pathway tsp04080
Class: Environmental Information Processing > Signaling molecules and interaction
